A KEGG organism pathway
Organism: Streptomyces violascens (Prokaryotes > Bacteria > Actinomycetota > Streptomyces)
The steps and any description are KEGG's general ones. This genome's genes are matched to them by orthology.

[Reactions]
- 2-Oxo-2,3-dihydrofuran-5-acetate => 3-Oxoadipate. 2-Oxo-2,3-dihydrofuran-5-acetate + H2O <=> 3-Oxoadipate (R02991, EC 3.1.1.24). Catalysed by 3-oxoadipate enol-lactonase / 4-carboxymuconolactone decarboxylase: HWN34_03440.
- Cyclohexane-1-carboxylate => trans-4-Hydroxycyclohexanecarboxylate. Cyclohexane-1-carboxylate + 2 Reduced ferredoxin + Oxygen + 2 H+ <=> trans-4-Hydroxycyclohexanecarboxylate + 2 Oxidized ferredoxin + H2O (R13327, EC 1.14.15.40). Catalysed by 3-phenylpropionate/trans-cinnamate dioxygenase ferredoxin reductase component: HWN34_22625, HWN34_24110.
- 3-Oxoadipyl-CoA => Succinyl-CoA + Acetyl-CoA. Succinyl-CoA + Acetyl-CoA <=> CoA + 3-Oxoadipyl-CoA (R00829, EC 2.3.1.16). Catalysed by acetyl-CoA acyltransferase: HWN34_04515.
- 2-Carboxy-2,5-dihydro-5-oxofuran-2-acetate <=> 2-Oxo-2,3-dihydrofuran-5-acetate. 2-Carboxy-2,5-dihydro-5-oxofuran-2-acetate <=> 2-Oxo-2,3-dihydrofuran-5-acetate + CO2 (R03470, EC 4.1.1.44). Catalysed by 3-oxoadipate enol-lactonase / 4-carboxymuconolactone decarboxylase: HWN34_03440.
- Parapyruvate => Pyruvate. Parapyruvate <=> 2 Pyruvate (R00008, EC 4.1.3.17). Catalysed by 4-hydroxy-4-methyl-2-oxoglutarate aldolase: HWN34_13780, ligK (HWN34_17300).
- 4-Hydroxybenzoyl-CoA => Benzoyl-CoA. 4-Hydroxybenzoyl-CoA + Reduced ferredoxin <=> Benzoyl-CoA + Oxidized ferredoxin + H2O (R05316, EC 1.1.7.1). Catalysed by 4-hydroxybenzoyl-CoA reductase subunit beta: HWN34_02715.
- 3-Hydroxypimeloyl-CoA => 3-Oxopimeloyl-CoA. 3-Hydroxypimeloyl-CoA + NAD+ <=> 3-Oxopimeloyl-CoA + NADH + H+ (R05305, EC 1.1.1.35). Catalysed by 3-hydroxyacyl-CoA dehydrogenase / enoyl-CoA hydratase / 3-hydroxybutyryl-CoA epimerase: HWN34_02445.
- 3-Oxopimeloyl-CoA => Glutaryl-CoA. 3-Oxopimeloyl-CoA + CoA <=> Glutaryl-CoA + Acetyl-CoA (R05586, EC 2.3.1.16). Catalysed by acetyl-CoA acyltransferase: HWN34_04515.
- Glutaryl-CoA => Crotonoyl-CoA. Glutaryl-CoA + Electron-transferring flavoprotein <=> Crotonoyl-CoA + Reduced electron-transferring flavoprotein + CO2 (R02488, EC 1.3.8.6). Catalysed by glutaryl-CoA dehydrogenase: HWN34_23100.
- Crotonoyl-CoA => (S)-3-Hydroxybutanoyl-CoA. (S)-3-Hydroxybutanoyl-CoA <=> Crotonoyl-CoA + H2O (R03026, EC 4.2.1.17). Catalysed by enoyl-CoA hydratase: HWN34_07585; 3-hydroxyacyl-CoA dehydrogenase / enoyl-CoA hydratase / 3-hydroxybutyryl-CoA epimerase: HWN34_02445.
- (S)-3-Hydroxybutanoyl-CoA => Acetoacetyl-CoA. (S)-3-Hydroxybutanoyl-CoA + NADP+ <=> Acetoacetyl-CoA + NADPH + H+ (R01976, EC 1.1.1.157). Catalysed by 3-hydroxybutyryl-CoA dehydrogenase: HWN34_01170, HWN34_02055, HWN34_03165, HWN34_07940, HWN34_11500, HWN34_26470.
- Acetoacetyl-CoA => Acetyl-CoA. 2 Acetyl-CoA <=> CoA + Acetoacetyl-CoA (R00238, EC 2.3.1.16, 2.3.1.9). Catalysed by acetyl-CoA C-acetyltransferase: HWN34_02035, HWN34_02450, HWN34_07870, HWN34_10620, HWN34_18245; acetyl-CoA acyltransferase: HWN34_04515.
- 2-Pyrone-4,6-dicarboxylate => (1E)-4-Oxobut-1-ene-1,2,4-tricarboxylate. 2-Pyrone-4,6-dicarboxylate + H2O <=> (1E)-4-Oxobut-1-ene-1,2,4-tricarboxylate (R04277, EC 3.1.1.57). Catalysed by 2-pyrone-4,6-dicarboxylate lactonase: HWN34_17295.
- (1E)-4-Oxobut-1-ene-1,2,4-tricarboxylate => 4-Carboxy-4-hydroxy-2-oxoadipate. 4-Carboxy-4-hydroxy-2-oxoadipate <=> (1E)-4-Oxobut-1-ene-1,2,4-tricarboxylate + H2O (R04478, EC 4.2.1.83). Catalysed by 4-oxalmesaconate hydratase: HWN34_17305.
- 4-Carboxy-4-hydroxy-2-oxoadipate <=> Oxaloacetate + Pyruvate (R00350, EC 4.1.3.17). Catalysed by 4-hydroxy-4-methyl-2-oxoglutarate aldolase: HWN34_13780, ligK.
- (1E)-4-Oxobut-1-ene-1,2,4-tricarboxylate <=> (1E,3E)-4-Hydroxybuta-1,3-diene-1,2,4-tricarboxylate (R07839, EC 5.3.2.8). Catalysed by 4-oxalomesaconate tautomerase: HWN34_17310.

[Compounds on the reference map, across all species]
Pyruvate; Acetyl-CoA; Oxaloacetate; Acetaldehyde; Catechol; Succinyl-CoA; Phenol; 4-Hydroxybenzoate; Benzoate; 2,3-Dihydroxybenzoate; 3,4-Dihydroxybenzoate; Acetoacetyl-CoA; Benzoyl-CoA; Glutaryl-CoA; Hydroquinone; 3-Hydroxybenzoate; 2-Hydroxy-2,4-pentadienoate; 2,5-Dihydroxybenzoate; 2-Hydroxymuconate semialdehyde; 3-Oxoadipate; Crotonoyl-CoA; Pimeloyl-CoA; (S)-3-Hydroxybutanoyl-CoA; 3-Carboxy-cis,cis-muconate; 2-Carboxy-2,5-dihydro-5-oxofuran-2-acetate; Benzene; Resorcinol; 2-Maleylacetate; 3-Oxoadipyl-CoA; Glutaconyl-1-CoA; cis,cis-Muconate; 2-Hydroxymuconate; 4-Methoxybenzoate; Benzene-1,2,4-triol; 4-Hydroxybenzoyl-CoA; gamma-Oxalocrotonate; 2-Oxo-2,3-dihydrofuran-5-acetate; 4-Hydroxy-2-oxopentanoate; 2-Pyrone-4,6-dicarboxylate; 3-Hydroxy-cis,cis-muconate; 4-Oxocyclohexanecarboxylate; cis-1,2-Dihydrobenzene-1,2-diol; 4-Carboxy-4-hydroxy-2-oxoadipate; (1E,3E)-4-Hydroxybuta-1,3-diene-1,2,4-tricarboxylate; trans-4-Hydroxycyclohexanecarboxylate; (1E)-4-Oxobut-1-ene-1,2,4-tricarboxylate; 3-Carboxy-2-hydroxymuconate semialdehyde; 4-Carboxy-2-hydroxymuconate semialdehyde; 3-Carboxy-2,5-dihydro-5-oxofuran-2-acetate; 2-Hydroxy-2-hydropyrone-4,6-dicarboxylate; Parapyruvate; 4-Methylene-2-oxoglutarate; (1R,6S)-1,6-Dihydroxycyclohexa-2,4-diene-1-carboxylate; Cyclohexa-1,5-diene-1-carbonyl-CoA; 2-Aminobenzenesulfonate; 3-Sulfocatechol; 3-Hydroxypimeloyl-CoA; 3-Oxopimeloyl-CoA; 6-Carboxyhex-2-enoyl-CoA; 6-Hydroxycyclohex-1-ene-1-carbonyl-CoA; Cyclohexa-2,5-diene-1-carbonyl-CoA; Cyclohexa-1,4-diene-1-carbonyl-CoA; Cyclohex-1-ene-1-carbonyl-CoA; 2-Hydroxycyclohexane-1-carbonyl-CoA; 2-Oxocyclohexane-1-carbonyl-CoA; 6-Oxocyclohex-1-ene-1-carbonyl-CoA; Cyclohexane-1-carboxylate; Cyclohexane-1-carbonyl-CoA; 5-Carboxy-2-pentenoyl-CoA; (S)-5-Oxo-2,5-dihydrofuran-2-acetate; 3,4-Didehydroadipyl-CoA; 3,4-Didehydroadipyl-CoA semialdehyde; 2,3-Epoxy-2,3-dihydrobenzoyl-CoA; 2,6-Dihydroxybenzoate; cis-4-Hydroxycyclohexane-1-carboxylate; 4-Oxocyclohex-2-ene-1-carboxylate; 4-Oxocyclohex-2,5-dienecarboxylate

This pathway is Benzoate degradation - Streptomyces violascens.
KEGG pathway svio00362
Class: Metabolism > Xenobiotics biodegradation and metabolism

[Related pathways]
- Glycolysis / Gluconeogenesis; Citrate cycle (TCA cycle); Tyrosine metabolism; Phenylalanine metabolism; Chlorocyclohexane and chlorobenzene degradation; Aminobenzoate degradation; Folate biosynthesis
